Srebf1
Organism: Mus musculus (translated from human by orthology)
Evidence: text mining, prediction, high-throughput screens or automatic expansion of pathway diagrams; not curated as such by hand
Identifier: Q9WTN3
Protein name: Sterol regulatory element-binding protein 1

Text-mined or predicted regulation:
Ppard (Peroxisome proliferator-activated receptor delta) represses transcription of Srebf1 [GEREDB; PMID 15793256, 18627005]
Ar (Androgen receptor) induces transcription of Srebf1 [TFactS, DoRothEA confidence D; PMID 16541421]
Nr4a1 (Nuclear receptor subfamily 4 group A member 1) represses transcription of Srebf1 [GEREDB; PMID 18086558]
Zbtb7a (Zinc finger and BTB domain-containing protein 7A) induces transcription of Srebf1 [GEREDB, ReMap, DoRothEA confidence D; PMID 18682402]
Transcription factors without a cited paper, each regulates transcription of Srebf1: Atf3, Klf5, Klf6 [HOCOMOCO, ReMap, DoRothEA confidence C]; Atf4, Atf7, Cebpd, Creb1, Creb3, Crem, E2f4, E2f6, E2f7, Ebf1, Etv4, Foxp2, Gm28047, Hbp1, Irf1, Irf2, Jund, Kdm5b, Klf1, Klf13, Klf4, Klf9, Maf, Max, Maz, Mbd1, Mbd3, Mnt, Mxi1, Myb, Myc, Mycn, Mynn, Neurod1, Nfe2l2, Nfkb1, Nr2c2, Nr2f1, Nr2f2, Nr2f6, Nrf1, Rfx5, Six5, Smad1, Smad4, Smad5, Snai2, Sox9, Tbp, Tcf12, Tfap4, Twist1, Usf1, Usf2, Yy1, Zbtb33, Zc3h8, Zeb1, Zfp273, Zfp457, Zfp58, Zfp595, Zfp708, Zfp738, Zfp85, Zhx1, Zhx2, Zkscan1, Znf207, Znf639, Znf728 [ReMap, DoRothEA confidence D]; Ctcf, Fos, Foxa1, Mitf [PAZAR, DoRothEA confidence D]; E2f1 [ARACNe-GTEx, ReMap, DoRothEA confidence C]; Elf1 [JASPAR, ReMap, DoRothEA confidence C]; Ets1, Prdm14, Vdr [PAZAR, ReMap, DoRothEA confidence B]; Stat1 [HOCOMOCO, JASPAR, PAZAR, DoRothEA confidence C]; Tfap2c [HOCOMOCO, PAZAR, DoRothEA confidence C]
Phosphorylation at Ser73 by Gsk3b [Sparser; PMID 26589965]
Phosphorylation at Ser439 by Mapk3 [PhosphoNetworks]; Mapk1 [PhosphoNetworks]